Amino Sugar and Nucleotide Sugar Metabolism II (SMP0437819, PW453393)

Organism: Tannerella forsythia
Category: Metabolite Pathway / Metabolic
Propagated by homology from SMP0000906

Description:
The synthesis of amino sugars and nucleotide sugars starts with the phosphorylation of N-Acetylmuramic acid (MurNac) through its transport from the periplasmic space to the cytoplasm. Once in the cytoplasm, MurNac and water undergo a reversible reaction through a N-acetylmuramic acid 6-phosphate etherase, producing a D-lactic acid and N-Acetyl-D-Glucosamine 6-phosphate. This latter compound can also be introduced into the cytoplasm through a phosphorylating PTS permase in the inner membrane that allows for the transport of N-Acetyl-D-glucosamine from the periplasmic space. N-Acetyl-D-Glucosamine 6-phosphate can also be obtained from chitin dependent reactions. Chitin is hydrated through a bifunctional chitinase to produce chitobiose. This in turn gets hydrated by a beta-hexosaminidase to produce N-acetyl-D-glucosamine. The latter undergoes an atp dependent phosphorylation leading to the production of N-Acetyl-D-Glucosamine 6-phosphate. N-Acetyl-D-Glucosamine 6-phosphate is then be deacetylated in order to produce Glucosamine 6-phosphate through a N-acetylglucosamine-6-phosphate deacetylase. This compound can either be isomerized or deaminated into Beta-D-fructofuranose 6-phosphate through a glucosamine-fructose-6-phosphate aminotransferase and a glucosamine-6-phosphate deaminase respectively. Glucosamine 6-phosphate undergoes a reversible reaction to glucosamine 1 phosphate through a phosphoglucosamine mutase. This compound is then acetylated through a bifunctional protein glmU to produce a N-Acetyl glucosamine 1-phosphate. N-Acetyl glucosamine 1-phosphate enters the nucleotide sugar synthesis by reacting with UTP and hydrogen ion through a bifunctional protein glmU releasing pyrophosphate and a Uridine diphosphate-N-acetylglucosamine.This compound can either be isomerized into a UDP-N-acetyl-D-mannosamine or undergo a reaction with phosphoenolpyruvic acid through UDP-N-acetylglucosamine 1-carboxyvinyltransferase releasing a phosphate and a UDP-N-Acetyl-alpha-D-glucosamine-enolpyruvate. UDP-N-acetyl-D-mannosamine undergoes a NAD dependent dehydrogenation through a UDP-N-acetyl-D-mannosamine dehydrogenase, releasing NADH, a hydrogen ion and a UDP-N-Acetyl-alpha-D-mannosaminuronate, This compound is then used in the production of enterobacterial common antigens. UDP-N-Acetyl-alpha-D-glucosamine-enolpyruvate is reduced through a NADPH dependent UDP-N-acetylenolpyruvoylglucosamine reductase, releasing a NADP and a UDP-N-acetyl-alpha-D-muramate. This compound is involved in the D-glutamine and D-glutamate metabolism.

Proteins:
N-acetylglucosamine-6-phosphate deacetylase; Glucosamine-6-phosphate deaminase; ROK family protein; RNA polymerase sigma factor; Mannose-6-phosphate isomerase; Phosphoglucosamine mutase; Mannose-1-phosphate guanylyltransferase; GDP-mannose 4,6-dehydratase; GDP-L-fucose synthase; N-acetylmuramic acid 6-phosphate etherase; 1,5-anhydro-D-fructose reductase; Oxidoreductase; Protein tonB; Transporter; Iron ABC transporter permease

Genes in the diagram:
nagA, nagB, EII41_06015, EII41_05370, EII40_13875, EII41_00670, CLI86_04915, EII40_08905, glmM, EII40_08725, gmd, fcl, murQ, afr, EII41_04225, CLI86_10970, CLI86_00105

Compounds and other labels in the diagram:
Acetic acid; Adenosine diphosphate; Adenosine triphosphate; ADP-glucose; Ammonium; Chitin; Chitobiose; D-Lactic acid; Disulfide ; Galactose 1-phosphate; GDP-4-dehydro-6-deoxy-α-D-mannose; GDP-4-Dehydro-6-L-deoxygalactose; GDP-β-L-fucose; Glucosamine 6-phosphate; Glucose 6-phosphate; Guanosine diphosphate mannose; Guanosine triphosphate; Hydrogen Ion; MurNAc; MurNAc-6-P; N-Acetyl-D-glucosamine; N-Acetyl-D-Glucosamine 6-Phosphate; NADP; NADPH; Protein; Pyridine; Pyrophosphate; Starch; Sucrose; UDP-galactose; Uridine diphosphate glucose; Water; α-D-Glucose; α-D-Glucose 1-phosphate; α-D-mannose; α-D-mannose 1-phosphate; α-D-Mannose 6-phosphate; β-D-fructofuranose 6-phosphate

Reactions among these elements:
1. α-D-Mannose 1-phosphate + Guanosine triphosphate + Hydrogen Ion => Guanosine diphosphate mannose + Pyrophosphate; catalysed by mannose-1-phosphate guanylyltransferase
2. Guanosine diphosphate mannose => Water + GDP-4-dehydro-6-deoxy-α-D-mannose; catalysed by GDP-mannose 4,6-dehydratase
3. Guanosine diphosphate mannose => GDP-4-Dehydro-6-L-deoxygalactose; catalysed by GDP-mannose 4,6-dehydratase
4. MurNAc-6-P + Water => D-Lactic acid + N-Acetyl-D-Glucosamine 6-Phosphate; catalysed by N-acetylmuramic acid 6-phosphate etherase
5. N-Acetyl-D-Glucosamine 6-Phosphate + Water => Acetic acid + Glucosamine 6-phosphate; catalysed by N-acetylglucosamine-6-phosphate deacetylase
6. Glucosamine 6-phosphate + Water => Ammonium + β-D-fructofuranose 6-phosphate; catalysed by glucosamine-6-phosphate deaminase
7. α-D-Mannose 6-phosphate <=> β-D-fructofuranose 6-phosphate; catalysed by mannose-6-phosphate isomerase, Mannose-6-phosphate isomerase